Organism: Elaeis guineensis
Source: MapMan bin assignment (PLAZA 5.0)

Mannan O-acetyltransferase (4):
p5.00_sc00001_p0331, p5.00_sc00018_p0082, p5.00_sc00018_p0084, p5.00_sc00126_p0051

Endo-beta-1,4-mannanase (13):
p5.00_sc00001_p0163, p5.00_sc00003_p0329, p5.00_sc00007_p0116, p5.00_sc00008_p0293, p5.00_sc00055_p0042, p5.00_sc00059_p0069, p5.00_sc00101_p0046, p5.00_sc00148_p0050, p5.00_sc00148_p0051, p5.00_sc00167_p0036, p5.00_sc00198_p0002, p5.00_sc27078_p0001, p5.00_sc38030_p0001

MapMan bin: Cell wall organisation > hemicellulose > heteromannan > modification and degradation
Identifier: 21.2.3.2
Parent bin: Cell wall organisation > hemicellulose > heteromannan
Child terms with annotated genes: Cell wall organisation > hemicellulose > heteromannan > modification and degradation > mannan O-acetyltransferase (MOAT) (4); Cell wall organisation > hemicellulose > heteromannan > modification and degradation > endo-beta-1,4-mannanase (13)
